A KEGG organism pathway
Organism: Actinoplanes oblitus (Prokaryotes > Bacteria > Actinomycetota > Actinoplanes)
Derived from the reference map by orthology, which does not show that the pathway is active here.
Only part of this genome's gene assignments is listed here.

Reaction sequence 1
1. D-Glyceraldehyde 3-phosphate + Pyruvate <=> 1-Deoxy-D-xylulose 5-phosphate. Pyruvate + D-Glyceraldehyde 3-phosphate <=> 1-Deoxy-D-xylulose 5-phosphate + CO2 (R05636, EC 2.2.1.7). Catalysed by 1-deoxy-D-xylulose-5-phosphate synthase: dxs (ACTOB_007385).
2. 1-Deoxy-D-xylulose 5-phosphate => 2-C-Methyl-D-erythritol 4-phosphate. 2-C-Methyl-D-erythritol 4-phosphate + NADP+ <=> 1-Deoxy-D-xylulose 5-phosphate + NADPH + H+ (R05688, EC 1.1.1.267). Catalysed by 1-deoxy-D-xylulose-5-phosphate reductoisomerase: dxr (ACTOB_007531).
3. 2-C-Methyl-D-erythritol 4-phosphate => 4-(Cytidine 5'-diphospho)-2-C-methyl-D-erythritol. 2-C-Methyl-D-erythritol 4-phosphate + CTP <=> 4-(Cytidine 5'-diphospho)-2-C-methyl-D-erythritol + Diphosphate (R05633, EC 2.7.7.60). Catalysed by 2-C-methyl-D-erythritol 4-phosphate cytidylyltransferase: ispD (ACTOB_008374).
4. 4-(Cytidine 5'-diphospho)-2-C-methyl-D-erythritol => 2-Phospho-4-(cytidine 5'-diphospho)-2-C-methyl-D-erythritol. 4-(Cytidine 5'-diphospho)-2-C-methyl-D-erythritol + ATP <=> 2-Phospho-4-(cytidine 5'-diphospho)-2-C-methyl-D-erythritol + ADP (R05634, EC 2.7.1.148). Catalysed by 4-diphosphocytidyl-2-C-methyl-D-erythritol kinase: ACTOB_008131.
5. 2-Phospho-4-(cytidine 5'-diphospho)-2-C-methyl-D-erythritol => 2-C-Methyl-D-erythritol 2,4-cyclodiphosphate. 2-Phospho-4-(cytidine 5'-diphospho)-2-C-methyl-D-erythritol <=> 2-C-Methyl-D-erythritol 2,4-cyclodiphosphate + CMP (R05637, EC 4.6.1.12). Catalysed by 2-C-methyl-D-erythritol 2,4-cyclodiphosphate synthase: ispF (ACTOB_008373).
6. 2-C-Methyl-D-erythritol 2,4-cyclodiphosphate => 1-Hydroxy-2-methyl-2-butenyl 4-diphosphate. 2-C-Methyl-D-erythritol 2,4-cyclodiphosphate + 2 Reduced ferredoxin <=> 1-Hydroxy-2-methyl-2-butenyl 4-diphosphate + H2O + 2 Oxidized ferredoxin (R08689, EC 1.17.7.1). Catalysed by (E)-4-hydroxy-3-methylbut-2-enyl-diphosphate synthase: ispG (ACTOB_007529). Alternatively: 1-Hydroxy-2-methyl-2-butenyl 4-diphosphate + H2O + Oxidized flavodoxin <=> 2-C-Methyl-D-erythritol 2,4-cyclodiphosphate + Reduced flavodoxin (R10859, EC 1.17.7.3). Catalysed by (E)-4-hydroxy-3-methylbut-2-enyl-diphosphate synthase: ispG.
7. 1-Hydroxy-2-methyl-2-butenyl 4-diphosphate => Isopentenyl diphosphate. 1-Hydroxy-2-methyl-2-butenyl 4-diphosphate + 2 Reduced ferredoxin + 2 H+ <=> Isopentenyl diphosphate + 2 Oxidized ferredoxin + H2O (R05884, EC 1.17.7.4). Catalysed by 4-hydroxy-3-methylbut-2-en-1-yl diphosphate reductase: ACTOB_008033.
8. Isopentenyl diphosphate <=> Dimethylallyl diphosphate (R01123, EC 5.3.3.2). Catalysed by isopentenyl-diphosphate Delta-isomerase: idi (ACTOB_000144).

Reaction sequence 2
1. Dimethylallyl diphosphate + Isopentenyl diphosphate => Geranyl diphosphate. Dimethylallyl diphosphate + Isopentenyl diphosphate <=> Diphosphate + Geranyl diphosphate (R01658, EC 2.5.1.1). Catalysed by geranylgeranyl diphosphate synthase, type I: ACTOB_000146, ACTOB_001667, ACTOB_005482.
2. Geranyl diphosphate + Isopentenyl diphosphate => trans,trans-Farnesyl diphosphate. Geranyl diphosphate + Isopentenyl diphosphate <=> Diphosphate + trans,trans-Farnesyl diphosphate (R02003, EC 2.5.1.10). Catalysed by geranylgeranyl diphosphate synthase, type I: ACTOB_000146, ACTOB_001667, ACTOB_005482.
3. trans,trans-Farnesyl diphosphate + Isopentenyl diphosphate => Geranylgeranyl diphosphate. trans,trans-Farnesyl diphosphate + Isopentenyl diphosphate <=> Diphosphate + Geranylgeranyl diphosphate (R02061, EC 2.5.1.29). Catalysed by geranylgeranyl diphosphate synthase, type I: ACTOB_000146, ACTOB_001667, ACTOB_005482.

Further reactions
Acetyl-CoA <=> Acetoacetyl-CoA. 2 Acetyl-CoA <=> CoA + Acetoacetyl-CoA (R00238, EC 2.3.1.9). Catalysed by acetyl-CoA C-acetyltransferase: ACTOB_000784, ACTOB_002506, ACTOB_003569, ACTOB_004145, ACTOB_006069, ACTOB_006350, ACTOB_007704.
trans-Anhydromevalonate 5-phosphate => Isopentenyl phosphate. trans-Anhydromevalonate 5-phosphate <=> Isopentenyl phosphate + CO2 (R12895, EC 4.1.1.126). Catalysed by flavin prenyltransferase: ACTOB_000199.
Geranyl diphosphate + Isopentenyl diphosphate => 2-cis,6-trans-Farnesyl diphosphate. Geranyl diphosphate + Isopentenyl diphosphate <=> 2-cis,6-trans-Farnesyl diphosphate + Diphosphate (R08528, EC 2.5.1.68). Catalysed by short-chain Z-isoprenyl diphosphate synthase: uppS (ACTOB_004678), ACTOB_008044.
2-cis,6-trans-Farnesyl diphosphate => trans,polycis-Polyprenyl diphosphate. 2-cis,6-trans-Farnesyl diphosphate + n Isopentenyl diphosphate <=> n Diphosphate + trans,polycis-Polyprenyl diphosphate (R09731, EC 2.5.1.88). Catalysed by trans,polycis-polyprenyl diphosphate synthase: ACTOB_001303.
1-Hydroxy-2-methyl-2-butenyl 4-diphosphate => Dimethylallyl diphosphate. Dimethylallyl diphosphate + 2 Oxidized ferredoxin + H2O <=> 1-Hydroxy-2-methyl-2-butenyl 4-diphosphate + 2 Reduced ferredoxin + 2 H+ (R08210, EC 1.17.7.4). Catalysed by 4-hydroxy-3-methylbut-2-en-1-yl diphosphate reductase: ACTOB_008033.

The pathway described above: Terpenoid backbone biosynthesis - Actinoplanes oblitus
KEGG pathway aou00900
Class: Metabolism > Metabolism of terpenoids and polyketides

Modules complete in this genome
C10-C20 isoprenoid biosynthesis, bacteria (M00364)
C10-C20 isoprenoid biosynthesis, archaea (M00365)
C5 isoprenoid biosynthesis, non-mevalonate pathway (M00096)
